# Ubiquinone and other terpenoid-quinone biosynthesis - Candidatus Wolbachia massiliensis
KEGG pathway wms00130
Organism: Candidatus Wolbachia massiliensis (Prokaryotes > Bacteria > Alphaproteobacteria > Wolbachia)
Genes are placed on KEGG's reference pathway by orthology. The organism may not use every step.
Only part of this genome's gene assignments is listed here.
Class: Metabolism > Metabolism of cofactors and vitamins

Reactions
* 2-Methoxy-6-all-trans-polyprenyl-1,4-benzoquinol => 5-Methoxy-2-methyl-3-(all-trans-polyprenyl)benzene-1,4-diol. S-Adenosyl-L-methionine + 2-Methoxy-6-all-trans-polyprenyl-1,4-benzoquinol <=> S-Adenosyl-L-homocysteine + 5-Methoxy-2-methyl-3-(all-trans-polyprenyl)benzene-1,4-diol (R09737, EC 2.1.1.201). Catalysed by demethylmenaquinone methyltransferase / 2-methoxy-6-polyprenyl-1,4-benzoquinol methylase: ubiE (ID128_05235).
* Demethylmenaquinol => Menaquinol. Demethylmenaquinol + S-Adenosyl-L-methionine <=> Menaquinol + S-Adenosyl-L-homocysteine (R09736, EC 2.1.1.163). Catalysed by demethylmenaquinone methyltransferase / 2-methoxy-6-polyprenyl-1,4-benzoquinol methylase: ubiE.
* 2-Polyprenyl-6-hydroxyphenol => 2-Polyprenyl-6-methoxyphenol. 2-Polyprenyl-6-hydroxyphenol + S-Adenosyl-L-methionine <=> 2-Polyprenyl-6-methoxyphenol + S-Adenosyl-L-homocysteine (R08769, EC 2.1.1.222). Catalysed by 2-polyprenyl-6-hydroxyphenyl methylase / 3-demethylubiquinone-9 3-methyltransferase: ubiG (ID128_02840).
* 2-Polyprenyl-6-methoxyphenol => 2-Methoxy-6-all-trans-polyprenyl-1,4-benzoquinol. 2-Polyprenyl-6-methoxyphenol + Oxygen <=> 2-Methoxy-6-all-trans-polyprenyl-1,4-benzoquinol + H2O (R12658, EC 1.14.13.-). Catalysed by 2-octaprenyl-6-methoxyphenol hydroxylase: ubiH (ID128_05255).
* 3-Demethylubiquinol => Ubiquinol. S-Adenosyl-L-methionine + 3-Demethylubiquinol <=> S-Adenosyl-L-homocysteine + Ubiquinol (R12657, EC 2.1.1.64). Catalysed by 2-polyprenyl-6-hydroxyphenyl methylase / 3-demethylubiquinone-9 3-methyltransferase: ubiG.
* 2-Polyprenyl-6-methoxyphenol + Oxygen <=> 2-Polyprenyl-6-methoxy-1,4-benzoquinone + H2O (R08773, EC 1.14.13.-). Catalysed by 2-octaprenyl-6-methoxyphenol hydroxylase: ubiH.
* 2-Polyprenyl-6-methoxy-1,4-benzoquinone + S-Adenosyl-L-methionine <=> 2-Polyprenyl-3-methyl-6-methoxy-1,4-benzoquinone + S-Adenosyl-L-homocysteine (R08774). Catalysed by demethylmenaquinone methyltransferase / 2-methoxy-6-polyprenyl-1,4-benzoquinol methylase: ubiE.
